Pathway: Pyrimidine metabolism - Arthrobacter sunyaminii
KEGG pathway asun00240
Organism: Arthrobacter sunyaminii (Prokaryotes > Bacteria > Actinomycetota > Arthrobacter)
Derived from the reference map by orthology, which does not show that the pathway is active here.
Class: Metabolism > Nucleotide metabolism

[Pyrimidine ribonucleotide biosynthesis, UMP => UDP/UTP,CDP/CTP (module M00052, complete in this genome)]
1. UMP <=> UDP. ATP + UMP <=> ADP + UDP (R00158, EC 2.7.4.22). Catalysed by uridylate kinase: pyrH (KG104_05845).
2. UDP <=> UTP. ATP + UDP <=> ADP + UTP (R00156, EC 2.7.4.6). Catalysed by nucleoside-diphosphate kinase: ndk (KG104_11520).
3. UTP => CTP. ATP + UTP + Ammonia <=> ADP + Orthophosphate + CTP (R00571, EC 6.3.4.2). Catalysed by CTP synthase: KG104_06545. Alternatively: ATP + UTP + L-Glutamine + H2O <=> ADP + Orthophosphate + CTP + L-Glutamate (R00573, EC 6.3.4.2). Catalysed by CTP synthase: KG104_06545.
4. CTP <=> CDP. ATP + CDP <=> ADP + CTP (R00570, EC 2.7.4.6). Catalysed by nucleoside-diphosphate kinase: ndk.

[Pyrimidine deoxyribonucleotide biosynthesis, UDP => dTTP (module M00938, complete in this genome)]
1. UDP => dUDP. dUDP + Thioredoxin disulfide + H2O <=> Thioredoxin + UDP (R02018, EC 1.17.4.1). Catalysed by ribonucleoside-diphosphate reductase alpha chain: nrdE (KG104_11385); ribonucleoside-diphosphate reductase beta chain: nrdF (KG104_11375).
2. dUDP <=> dUTP. ATP + dUDP <=> ADP + dUTP (R02331, EC 2.7.4.6). Catalysed by nucleoside-diphosphate kinase: ndk.
3. dUTP => dUMP. dUTP + H2O <=> dUMP + Diphosphate (R02100, EC 3.6.1.23). Catalysed by dUTP diphosphatase: dut (KG104_07295).
4. dUMP => dTMP. dUMP + 5,10-Methylenetetrahydrofolate <=> Dihydrofolate + dTMP (R02101, EC 2.1.1.45). Catalysed by thymidylate synthase: KG104_14600.
5. dTMP => dTDP. ATP + dTMP <=> ADP + dTDP (R02094, EC 2.7.4.9). Catalysed by dTMP kinase: tmk (KG104_02115).
6. dTDP <=> dTTP. ATP + dTDP <=> ADP + dTTP (R02093, EC 2.7.4.6). Catalysed by nucleoside-diphosphate kinase: ndk.

[Deoxyribonucleotide biosynthesis, ADP/GDP/CDP/UDP => dATP/dGTP/dCTP/dUTP (module M00053, complete in this genome)]
1. ADP => dADP. dADP + Thioredoxin disulfide + H2O <=> Thioredoxin + ADP (R02017, EC 1.17.4.1). Catalysed by ribonucleoside-diphosphate reductase alpha chain: nrdE; ribonucleoside-diphosphate reductase beta chain: nrdF.
2. dADP => dATP. ATP + dADP <=> ADP + dATP (R01137, EC 2.7.4.6). Catalysed by nucleoside-diphosphate kinase: ndk.
3. New starting compound: GDP => dGDP. dGDP + Thioredoxin disulfide + H2O <=> GDP + Thioredoxin (R02019, EC 1.17.4.1). Catalysed by ribonucleoside-diphosphate reductase alpha chain: nrdE; ribonucleoside-diphosphate reductase beta chain: nrdF.
4. dGDP => dGTP. ATP + dGDP <=> ADP + dGTP (R01857, EC 2.7.4.6). Catalysed by nucleoside-diphosphate kinase: ndk.
5. New starting compound: CDP => dCDP. dCDP + Thioredoxin disulfide + H2O <=> Thioredoxin + CDP (R02024, EC 1.17.4.1). Catalysed by ribonucleoside-diphosphate reductase alpha chain: nrdE; ribonucleoside-diphosphate reductase beta chain: nrdF.
6. dCDP <=> dCTP. ATP + dCDP <=> ADP + dCTP (R02326, EC 2.7.4.6). Catalysed by nucleoside-diphosphate kinase: ndk.
7. New starting compound: UDP => dUDP. Reaction R02018 (nrdE, nrdF), as in step 1 of module M00938.
8. dUDP <=> dUTP. Reaction R02331 (ndk), as in step 2 of module M00938.

[De novo pyrimidine biosynthesis, glutamine (+ PRPP) => UMP (module M00051, partly present)]
1. L-Glutamine => Carbamoyl phosphate. 2 ATP + L-Glutamine + HCO3- + H2O <=> 2 ADP + Orthophosphate + L-Glutamate + Carbamoyl phosphate (R00575, EC 6.3.5.5). Catalysed by carbamoyl-phosphate synthase large subunit: carB (KG104_10595); carbamoyl-phosphate synthase small subunit: carA (KG104_10600).
2. Carbamoyl phosphate => N-Carbamoyl-L-aspartate. Carbamoyl phosphate + L-Aspartate <=> Orthophosphate + N-Carbamoyl-L-aspartate (R01397, EC 2.1.3.2). Catalysed by aspartate carbamoyltransferase catalytic subunit: KG104_10615.
3. N-Carbamoyl-L-aspartate <=> (S)-Dihydroorotate. (S)-Dihydroorotate + H2O <=> N-Carbamoyl-L-aspartate (R01993, EC 3.5.2.3). Catalysed by dihydroorotase: KG104_10610.
4. (S)-Dihydroorotate <=> Orotate. (S)-Dihydroorotate + Quinone <=> Orotate + Hydroquinone (R01868, EC 1.3.5.2). Catalysed by dihydroorotate dehydrogenase: KG104_10320.
5. Orotate + 5-Phospho-alpha-D-ribose 1-diphosphate <=> Orotidine 5'-phosphate. Orotidine 5'-phosphate + Diphosphate <=> Orotate + 5-Phospho-alpha-D-ribose 1-diphosphate (R01870, EC 2.4.2.10). Catalysed by orotate phosphoribosyltransferase: KG104_00890.
6. Orotidine 5'-phosphate => UMP. Orotidine 5'-phosphate <=> UMP + CO2 (R00965, EC 4.1.1.23). Catalysed by orotidine-5'-phosphate decarboxylase: pyrF (KG104_10590).

[Pyrimidine degradation, uracil => beta-alanine, thymine => 3-aminoisobutanoate (module M00046, partly present)]
1. Uracil <=> 5,6-Dihydrouracil. Reaction R00978 or R00977. No gene is listed for this step.
2. 5,6-Dihydrouracil <=> 3-Ureidopropionate. 5,6-Dihydrouracil + H2O <=> 3-Ureidopropionate (R02269, EC 3.5.2.2). Catalysed by dihydropyrimidinase: hydA (KG104_02990).
3. 3-Ureidopropionate => beta-Alanine. 3-Ureidopropionate + H2O <=> beta-Alanine + CO2 + Ammonia (R00905, EC 3.5.1.6). Catalysed by beta-ureidopropionase: KG104_02985; beta-ureidopropionase / N-carbamoyl-L-amino-acid hydrolase: KG104_05620, KG104_14655.
4. New starting compound: Thymine <=> (R)-5,6-Dihydrothymine. Reaction R01415 or R11026. No gene is listed for this step.
5. (R)-5,6-Dihydrothymine <=> (R)-3-Ureidoisobutyrate. (R)-5,6-Dihydrothymine + H2O <=> (R)-3-Ureidoisobutyrate (R03055, EC 3.5.2.2). Catalysed by dihydropyrimidinase: hydA.
6. (R)-3-Ureidoisobutyrate => (R)-3-Amino-2-methylpropanoate. (R)-3-Ureidoisobutyrate + H2O <=> (R)-3-Amino-2-methylpropanoate + CO2 + Ammonia (R04666, EC 3.5.1.6). Catalysed by beta-ureidopropionase: KG104_02985; beta-ureidopropionase / N-carbamoyl-L-amino-acid hydrolase: KG104_05620, KG104_14655.

[Further reactions]
- Uracil => UMP. UMP + Diphosphate <=> Uracil + 5-Phospho-alpha-D-ribose 1-diphosphate (R00966, EC 2.4.2.9). Catalysed by uracil phosphoribosyltransferase: upp (KG104_01670); pyrimidine operon attenuation protein / uracil phosphoribosyltransferase: pyrR (KG104_10620).
- UMP => Uridine. UMP + H2O <=> Uridine + Orthophosphate (R00963, EC 3.1.3.5). Catalysed by 5'-nucleotidase: KG104_00900.
- Uridine => UMP. ATP + Uridine <=> ADP + UMP (R00964, EC 2.7.1.48). Catalysed by uridine kinase: KG104_13400.
- Uridine => UMP. UTP + Uridine <=> UDP + UMP (R00967). Catalysed by uridine kinase: KG104_13400.
- Uridine => UMP. GTP + Uridine <=> GDP + UMP (R00968, EC 2.7.1.48). Catalysed by uridine kinase: KG104_13400.
- Uridine => UMP. ITP + Uridine <=> IDP + UMP (R00970). Catalysed by uridine kinase: KG104_13400.
- Uridine => Uracil. Uridine + H2O <=> Uracil + D-Ribose (R01080, EC 3.2.2.3). Catalysed by inosine/uridine nucleosidase: KG104_02895.
- Uridine => UMP. dGTP + Uridine <=> dGDP + UMP (R01880). Catalysed by uridine kinase: KG104_13400.
- Uridine => UMP. dTTP + Uridine <=> dTDP + UMP (R02097). Catalysed by uridine kinase: KG104_13400.
- Uridine => UMP. dCTP + Uridine <=> dCDP + UMP (R02327). Catalysed by uridine kinase: KG104_13400.
- Uridine => UMP. dUTP + Uridine <=> dUDP + UMP (R02332). Catalysed by uridine kinase: KG104_13400.
- dUMP => Deoxyuridine. dUMP + H2O <=> Deoxyuridine + Orthophosphate (R02102, EC 3.1.3.5). Catalysed by 5'-nucleotidase: KG104_00900.
- Deoxyuridine => dUMP. ATP + Deoxyuridine <=> ADP + dUMP (R02099, EC 2.7.1.21). Catalysed by thymidine kinase: KG104_07265.
- Deoxyuridine <=> Uracil. Deoxyuridine + Orthophosphate <=> Uracil + 2-Deoxy-D-ribose 1-phosphate (R02484, EC 2.4.2.4). Catalysed by thymidine phosphorylase: KG104_04655.
- dTMP => Thymidine. dTMP + H2O <=> Thymidine + Orthophosphate (R01569, EC 3.1.3.5). Catalysed by 5'-nucleotidase: KG104_00900.
- Thymidine => dTMP. ATP + Thymidine <=> ADP + dTMP (R01567, EC 2.7.1.21). Catalysed by thymidine kinase: KG104_07265.
- Thymidine <=> Thymine + 2-Deoxy-D-ribose 1-phosphate. Thymidine + Orthophosphate <=> Thymine + 2-Deoxy-D-ribose 1-phosphate (R01570, EC 2.4.2.4). Catalysed by thymidine phosphorylase: KG104_04655.
- dTTP => dTMP. dTTP + H2O <=> dTMP + Diphosphate (R11323, EC 3.6.1.-). Catalysed by nucleoside triphosphate pyrophosphatase: maf (KG104_05410).
- UTP => UMP. UTP + H2O <=> UMP + Diphosphate (R00662, EC 3.6.1.-). Catalysed by nucleoside triphosphate pyrophosphatase: maf.
- CTP => CMP. CTP + H2O <=> CMP + Diphosphate (R00515, EC 3.6.1.-). Catalysed by nucleoside triphosphate pyrophosphatase: maf.
- Cytidine => CMP. ATP + Cytidine <=> ADP + CMP (R00513, EC 2.7.1.48). Catalysed by uridine kinase: KG104_13400.
- CMP => Cytidine. CMP + H2O <=> Cytidine + Orthophosphate (R00511, EC 3.1.3.5). Catalysed by 5'-nucleotidase: KG104_00900.
- Cytidine => CMP. UTP + Cytidine <=> UDP + CMP (R00516). Catalysed by uridine kinase: KG104_13400.
- CMP <=> CDP. ATP + CMP <=> ADP + CDP (R00512, EC 2.7.4.25). Catalysed by CMP/dCMP kinase: cmk (KG104_06640).
- dCMP => Deoxycytidine. dCMP + H2O <=> Deoxycytidine + Orthophosphate (R01664, EC 3.1.3.5). Catalysed by 5'-nucleotidase: KG104_00900.
- dCMP <=> dCDP. ATP + dCMP <=> ADP + dCDP (R01665, EC 2.7.4.25). Catalysed by CMP/dCMP kinase: cmk.
- 2'-Deoxy-5-hydroxymethylcytidine-5'-diphosphate => 2'-Deoxy-5-hydroxymethylcytidine-5'-triphosphate. 2'-Deoxy-5-hydroxymethylcytidine-5'-diphosphate + ATP <=> 2'-Deoxy-5-hydroxymethylcytidine-5'-triphosphate + ADP (R00139, EC 2.7.4.6). Catalysed by nucleoside-diphosphate kinase: ndk.
- Deoxycytidine => Deoxyuridine. Deoxycytidine + H2O <=> Deoxyuridine + Ammonia (R02485, EC 3.5.4.5). Catalysed by cytidine deaminase: KG104_04650, KG104_07375.
- dCTP => dUTP. dCTP + H2O <=> dUTP + Ammonia (R02325, EC 3.5.4.13). Catalysed by dCTP deaminase: KG104_16120.
- Cytidine => CMP. GTP + Cytidine <=> GDP + CMP (R00517, EC 2.7.1.48). Catalysed by uridine kinase: KG104_13400.
- Cytidine => CMP. dATP + Cytidine <=> dADP + CMP (R01548). Catalysed by uridine kinase: KG104_13400.
- Cytidine => Uridine. Cytidine + H2O <=> Uridine + Ammonia (R01878, EC 3.5.4.5). Catalysed by cytidine deaminase: KG104_04650, KG104_07375.
- Cytidine => CMP. dGTP + Cytidine <=> dGDP + CMP (R02091). Catalysed by uridine kinase: KG104_13400.
- Cytidine => CMP. dCTP + Cytidine <=> dCDP + CMP (R02371). Catalysed by uridine kinase: KG104_13400.
- Cytidine => CMP. dUTP + Cytidine <=> dUDP + CMP (R02372). Catalysed by uridine kinase: KG104_13400.
- 2',3'-Cyclic UMP => 3'-UMP. 2',3'-Cyclic UMP + H2O <=> 3'-UMP (R03538, EC 3.1.4.16). Catalysed by 2',3'-cyclic-nucleotide 2'-phosphodiesterase / 3'-nucleotidase: KG104_07550.
- 3'-UMP => Uridine. 3'-UMP + H2O <=> Uridine + Orthophosphate (R01877, EC 3.1.3.6). Catalysed by 2',3'-cyclic-nucleotide 2'-phosphodiesterase / 3'-nucleotidase: KG104_07550.
- 2',3'-Cyclic CMP => 3'-CMP. 2',3'-Cyclic CMP + H2O <=> 3'-CMP (R03929, EC 3.1.4.16). Catalysed by 2',3'-cyclic-nucleotide 2'-phosphodiesterase / 3'-nucleotidase: KG104_07550.
- 3'-CMP => Cytidine. 3'-CMP + H2O <=> Cytidine + Orthophosphate (R02370, EC 3.1.3.6). Catalysed by 2',3'-cyclic-nucleotide 2'-phosphodiesterase / 3'-nucleotidase: KG104_07550.

[Modules complete in this genome]
- Pyrimidine ribonucleotide biosynthesis, UMP => UDP/UTP,CDP/CTP (M00052)
- Deoxyribonucleotide biosynthesis, ADP/GDP/CDP/UDP => dATP/dGTP/dCTP/dUTP (M00053)
- Pyrimidine deoxyribonucleotide biosynthesis, UDP => dTTP (M00938)
